Glycolysis in Candidatus Methanospirare jalkutatii

Genome GCA_025962715.1 (Euryarchaeota); 6 of 18 orthologous groups present.

- RbsK, 6-phosphofructokinase, ribokinase family (COG0524; EC 2.7.1.11): N2V74_07120 (UYZ39953.1, 322 aa)
  beta-D-fructose 6-phosphate + ATP = beta-D-fructose 1,6-bisphosphate + ADP + H(+)
- FbaB, Fructose bisphosphate aldolase, class IA (COG1830; EC 4.1.2.13): N2V74_06115 (UYZ39766.1, 275 aa)
  beta-D-fructose 1,6-bisphosphate = D-glyceraldehyde 3-phosphate + dihydroxyacetone phosphate
- GapA, Glyceraldehyde-3-phosphate dehydrogenase (COG0057; EC 1.2.1.12): N2V74_06495 (UYZ39836.1, 354 aa)
  D-glyceraldehyde 3-phosphate + phosphate + NAD(+) = (2R)-3-phospho-glyceroyl phosphate + NADH + H(+)
- Pgk, 3-phosphoglycerate kinase (COG0126; EC 2.7.2.3): N2V74_02355 (UYZ40555.1, 446 aa), N2V74_03505 (UYZ40773.1, 446 aa)
  (2R)-3-phosphoglycerate + ATP = (2R)-3-phospho-glyceroyl phosphate + ADP
- ApgM, Phosphoglycerate mutase, BPG-independent, archaeal type (COG3635; EC 5.4.2.12): N2V74_02260 (UYZ40537.1, 420 aa), N2V74_03600 (UYZ40791.1, 420 aa), N2V74_07405 (UYZ40006.1, 406 aa)
  (2R)-2-phosphoglycerate = (2R)-3-phosphoglycerate
- Eno, Enolase (COG0148; EC 4.2.1.11): N2V74_07490 (UYZ40021.1, 424 aa)
  (2R)-2-phosphoglycerate = phosphoenolpyruvate + H2O
Not found in this genome: Glk (COG0837), Hxk (COG5026), Pgi (COG0166), OxdD (COG2140), PfkA (COG0205), Pfk2 (COG4809), Fba (COG0191), Fba1 (COG3588), TpiA (COG0149), GpmA (COG0588), GpmI (COG0696), PykF (COG0469)
